One subsystem of EMBL GEMs Nakamurella multipartita DSM 44233, a genome-scale metabolic model of Nakamurella multipartita DSM 44233: 7 reactions and 5 genes.
The model file names no subsystems; reactions are grouped by the subsystem or pathway that their identifiers have in BiGG, VMH, KEGG or MetaCyc, so a group may be only a fragment of its pathway.

- 3-(4-Hydroxyphenyl)pyruvate + O2 -> CO2 + Homogentisate in the cytosol. 4 Hydroxyphenylpyruvateoxygen oxidoreductase (EC 1.13.11.27), encoded by WP_015745864.1.
- O2 + Homogentisate -> H+ + 4 Maleylacetoacetate in the cytosol. Homogentisateoxygen 1 2 oxidoreductase  decyclizing (EC 1.13.11.5), encoded by WP_015745866.1.
- 4 Maleylacetoacetate -> 4 Fumarylacetoacetate in the cytosol. Maleylacetoacetate isomerase (EC 5.2.1.2), no gene assigned.
- H2O + 4 Fumarylacetoacetate -> Acetoacetate + Fumarate + H+ in the cytosol. Fumarylacetoacetase (EC 3.7.1.2), encoded by WP_015745865.1.
- 5-Carboxymethyl-2-hydroxymuconate -> 5-Carboxy-2-oxohept-3-enedioate in the cytosol. 5 carboxymethyl 2 hydroxymuconate delta isomerase (EC 5.3.3.10), no gene assigned.
- 2-Hydroxyhepta-2-4-dienedioate <-> 2-Oxohept-3-ene-1,7-dioate in the cytosol. 2-hydroxyhepta-2,4-diene-1,7-dioate isomerase, encoded by WP_015746779.1.
- H2O + 2-Oxohept-3-ene-1,7-dioate -> 2,4-Dihydroxyhept-2-enedioate in the cytosol. 2-oxo-hept-3-ene-1,7-dioate hydratase (EC 4.2.1.-), encoded by WP_015746122.1.

Subsystem: Tyrosine metabolism